AGORA2 Staphylococcus saprophyticus subsp saprophyticus KACC 16562: Pyrimidine synthesis
Organism: Staphylococcus saprophyticus subsp saprophyticus KACC 16562
23 reactions and 28 genes.

1. Carbamoyl-Phosphate Synthase (Glutamine-Hydrolysing), EC 6.3.5.5
   2 ATP + L-glutamine + H2O + Bicarbonate => 2 ADP + Carbamoyl phosphate + L-glutamate + 2 H+ + phosphate  (cytosol)
   Genes: SSME_RS08370 and SSME_RS08375
   Rhea 18636; KEGG R00575; MetaNetX MNXR96485

2. aspartate carbamoyltransferase, EC 2.1.3.2
   L-aspartate + Carbamoyl phosphate => N-Carbamoyl-L-aspartate + H+ + phosphate  (cytosol)
   Genes: WP_002483528.1 or SSME_RS08385
   Rhea 20016; KEGG R01397; MetaNetX MNXR96080

3. Dihydroorotase, EC 3.5.2.3
   (S)-dihydroorotate + H2O <=> N-Carbamoyl-L-aspartate + H+  (cytosol)
   Genes: (SSME_RS08380 or WP_002483527.1) or (WP_002482527.1 or SSME_RS02810)
   Rhea 24299; KEGG R01993; MetaNetX MNXR97428

4. CTP Synthase (Glutamine), EC 6.3.4.2
   ATP + L-glutamine + H2O + UTP => ADP + CTP + L-glutamate + 2 H+ + phosphate  (cytosol)
   Genes: SSME_RS03745 or (SSME_RS09780 or WP_002483791.1)
   Rhea 26429; KEGG R00573; MetaNetX MNXR96945

5. dihydoorotic acid dehydrogenase (quinone8), EC 1.3.5.2
   (S)-dihydroorotate + Ubiquinone-8 => Orotate + Ubiquinol-8  (cytosol)
   Genes: SSME_RS01345
   MetaNetX MNXR68704

6. Orotidine-5-phosphate pyrophosphate phosphoribosyltransferase, EC 2.4.2.10
   Orotate + 5-Phospho-alpha-D-ribose 1-diphosphate => Orotidine 5-phosphate + Diphosphate  (cytosol)
   Genes: (WP_002483523.1 or SSME_RS08360) or (WP_002483700.1 or SSME_RS09315)
   MetaNetX MNXR69599

7. Orotidine-5-Phosphate Decarboxylase, EC 4.1.1.23
   H+ + Orotidine 5-phosphate => CO2 + UMP  (cytosol)
   Genes: SSME_RS08365 or WP_002483524.1
   Rhea 11599; KEGG R00965; MetaNetX MNXR102190

8. dihydroorotic acid (menaquinone-8), EC 1.3.5.2
   (S)-dihydroorotate + Menaquinone 8 => Menaquinol 8 + Orotate  (cytosol)
   Genes: SSME_RS01345
   MetaNetX MNXR26702

9. Uridine Kinase (ATP:Uridine), EC 2.7.1.213, 2.7.1.48
   ATP + Uridine => ADP + H+ + UMP  (cytosol)
   Genes: (SSME_RS06230 or SSME_RS06360) or (WP_011302972.1_B or WP_011302972.1_A)
   KEGG R00964; MetaNetX MNXR105162

10. cytidine kinase (dCTP:Cytidine), EC 2.7.1.48
   Cytidine + dCTP => CMP + dCDP + H+  (cytosol)
   Genes: SSME_RS06360 or SSME_RS06230
   MetaNetX MNXR73903

11. cytidine kinase (dUTP:Cytidine), EC 2.7.1.48
   Cytidine + dUTP => CMP + dUDP + H+  (cytosol)
   Genes: SSME_RS06230 or SSME_RS06360
   MetaNetX MNXR73904

12. cytidine kinase (dATP:Cytidine), EC 2.7.1.48
   Cytidine + dATP => CMP + dADP + H+  (cytosol)
   Genes: SSME_RS06230 or SSME_RS06360
   MetaNetX MNXR59265

13. cytidine kinase (dGTP:Cytidine), EC 2.7.1.48
   Cytidine + dGTP => CMP + dGDP + H+  (cytosol)
   Genes: SSME_RS06230 or SSME_RS06360
   MetaNetX MNXR73843

14. cytidine kinase (dTTP:Cytidine), EC 2.7.1.48
   Cytidine + dTTP => CMP + dTDP + H+  (cytosol)
   Genes: SSME_RS06360 or SSME_RS06230
   MetaNetX MNXR73844

15. uridine kinase (GTP:Uridine), EC 2.7.1.48
   GTP + Uridine => GDP + H+ + UMP  (cytosol)
   Genes: (SSME_RS06230 or SSME_RS06360) or (WP_011302972.1_A or WP_011302972.1_B)
   KEGG R00968; MetaNetX MNXR105163

16. uridine kinase (ITP:Uridine), EC 2.7.1.48
   ITP(3-) + Uridine => H+ + IDP(3-) + UMP  (cytosol)
   Genes: (SSME_RS06360 or SSME_RS06230) or (WP_011302972.1_B or WP_011302972.1_A)
   KEGG R00970; MetaNetX MNXR105164

17. uridine kinase (UTP:Uridine), EC 2.7.1.48
   Uridine + UTP => H+ + UDP + UMP  (cytosol)
   Genes: SSME_RS06230 or SSME_RS06360
   MetaNetX MNXR73712

18. uridine kinase (dCTP:Uridine), EC 2.7.1.48
   dCTP + Uridine => dCDP + H+ + UMP  (cytosol)
   Genes: SSME_RS06230 or SSME_RS06360
   MetaNetX MNXR73895

19. uridine kinase (dUTP:Uridine), EC 2.7.1.48
   dUTP + Uridine => dUDP + H+ + UMP  (cytosol)
   Genes: SSME_RS06360 or SSME_RS06230
   MetaNetX MNXR73896

20. uridine kinase (dATP:Uridine), EC 2.7.1.48
   dATP + Uridine => dADP + H+ + UMP  (cytosol)
   Genes: SSME_RS06230 or SSME_RS06360
   MetaNetX MNXR59266

21. uridine kinase (dGTP:Uridine), EC 2.7.1.48
   dGTP + Uridine => dGDP + H+ + UMP  (cytosol)
   Genes: SSME_RS06360 or SSME_RS06230
   MetaNetX MNXR73814

22. uridine kinase (dTTP:Uridine), EC 2.7.1.48
   dTTP + Uridine => dTDP + H+ + UMP  (cytosol)
   Genes: SSME_RS06230 or SSME_RS06360
   MetaNetX MNXR73845

23. yUMP synthetase, EC 4.2.1.70
   alpha-D-Ribose 5-phosphate + uracil <=> H2O + Pseudouridine 5-phosphate  (cytosol)
   Genes: ((SSME_RS08000 or WP_037538533.1) and SSME_RS03395) or (unknown gene and SSME_RS05555 and SSME_RS06910 and unknown gene and SSME_RS08400 and unknown gene)
   MetaNetX MNXR70083

Genes: WP_002483528.1, SSME_RS08385, SSME_RS08370, SSME_RS08375, SSME_RS03745, SSME_RS09780, WP_002483791.1, SSME_RS01345, SSME_RS08380, WP_002483527.1, WP_002482527.1, SSME_RS02810, SSME_RS08365, WP_002483524.1, WP_002483523.1, SSME_RS08360, WP_002483700.1, SSME_RS09315, SSME_RS06230, SSME_RS06360, WP_011302972.1_B, WP_011302972.1_A, SSME_RS08000, WP_037538533.1, SSME_RS03395, SSME_RS05555, SSME_RS06910, SSME_RS08400